# Methylocystis sp. SB2

Carbohydrate-active enzymes of this genome, by CAZy family (locus or protein name [GenBank protein]).
Taxonomy ID: 743836
Lineage: cellular organisms; Bacteria; Pseudomonadati; Pseudomonadota; Alphaproteobacteria; Hyphomicrobiales; Methylocystaceae; Methylocystis; unclassified Methylocystis
Glycoside Hydrolases (GH) in 22 proteins; GlycosylTransferases (GT) in 30 proteins; Carbohydrate Esterases (CE) in 2 proteins; Carbohydrate-Binding Modules (CBM) in 4 proteins

GH1
  LNB28_13855 [ULO23216.1]
  LNB28_13850 [ULO23215.1]
GH2
  LNB28_13865 [ULO23218.1]
GH3
  LNB28_07805 [ULO25269.1]
  LNB28_00345 (NagZ) [ULO23904.1]
GH17
  LNB28_14300 [ULO23299.1]
GH23
  LNB28_03410 [ULO24465.1]
  LNB28_14450 [ULO23326.1]
  LNB28_02290 [ULO24262.1]
GH25
  LNB28_07610 [ULO25238.1]
GH42
  LNB28_12210 [ULO22923.1]
GH77
  LNB28_09230 (fragment) [ULO22386.1]
GH94
  LNB28_00445 [ULO23924.1]
GH102
  LNB28_10000 (fragment) [ULO25513.1]
GH103
  LNB28_12240 [ULO22929.1]
  LNB28_14135 [ULO23267.1]
  LNB28_14420 [ULO23320.1]
  LNB28_05560 [ULO24863.1]
GH186
  LNB28_02800 [ULO24351.1]
  LNB28_15500 [ULO23517.1]
GHnc
  LNB28_06465 [ULO25030.1]
GT1
  LNB28_13025 [ULO23071.1]
GT2
  LNB28_02830 [ULO24357.1]
  LNB28_15495 (MdoH) [ULO23516.1]
  LNB28_15945 [ULO23600.1]
  LNB28_11255 [ULO22752.1]
  LNB28_07110 [ULO25147.1]
  LNB28_15270 [ULO23475.1]
GT4
  LNB28_11230 [ULO22747.1]
  LNB28_09435 [ULO22425.1]
  LNB28_09600 [ULO22454.1]
  LNB28_11830 [ULO22857.1]
  LNB28_13875 (fragment) [ULO23220.1]
  LNB28_15550 [ULO23527.1]
  LNB28_15555 [ULO23528.1]
  LNB28_02835 [ULO24358.1]
  LNB28_13100 [ULO23085.1]
  LNB28_08855 [ULO22316.1]
  LNB28_13105 [ULO23086.1]
GT5
  LNB28_09240 (GlgA) [ULO22387.1]
GT19
  LNB28_04290 (LpxB) [ULO24628.1]
GT21
  LNB28_00630 [ULO23958.1]
  LNB28_15265 [ULO23474.1]
  LNB28_12600 [ULO22996.1]
GT28
  LNB28_15635 (MurG) [ULO23540.1]
GT30
  LNB28_02630 [ULO24325.1]
GT35
  LNB28_09255 (fragment) [ULO25506.1]
GT41
  LNB28_11895 (fragment) [ULO25534.1]
GT51
  LNB28_13520 [ULO23158.1]
  LNB28_15085 [ULO23441.1]
  LNB28_09275 [ULO22393.1]
CE9
  LNB28_07790 (NagA) [ULO25266.1]
CE11
  LNB28_15685 (LpxC) [ULO25569.1]
CBM48+GH13
  LNB28_09250 (GlgB) [ULO22389.1]
CBM50
  LNB28_10440 [ULO22604.1]
  LNB28_00405 [ULO23916.1]
  LNB28_02770 [ULO24348.1]